Photosynthesis > carbon dioxide-bicarbonate interconversion > beta-type carbonic anhydrase
Vanilla planifolia, MapMan bin assignment (PLAZA 5.0)

Identifier: 1.5.2
Parent bin: Photosynthesis > carbon dioxide-bicarbonate interconversion

Genes assigned to this bin (5):
- HPP92_004241
- HPP92_008041
- HPP92_004263
- HPP92_002306
- HPP92_020277
